EMBL GEMs Shewanella oneidensis MR 1: Tyrosine, Tryptophan, and Phenylalanine Metabolism
Organism: Shewanella oneidensis MR 1
19 reactions and 18 genes.
The model file names no subsystems; reactions are grouped by the subsystem or pathway that their identifiers have in BiGG, VMH, KEGG or MetaCyc, so a group may be only a fragment of its pathway.

reaction | equation | compartment | EC | gene rule | PMID
3-deoxy-D-arabino-heptulosonate 7-phosphate synthetase | D-Erythrose 4-phosphate + H2O + Phosphoenolpyruvate => 2-Dehydro-3-deoxy-D-arabino-heptonate 7-phosphate + Phosphate | cytosol | 2.5.1.54 | NP_716387.1 or NP_716981.1 or NP_718230.1 | -
3-dehydroquinate synthase | 2-Dehydro-3-deoxy-D-arabino-heptonate 7-phosphate => 3-Dehydroquinate + Phosphate | cytosol | 4.2.3.4 | NP_715927.1 | -
3-dehydroquinate dehydratase, irreversible | 3-Dehydroquinate => 3-Dehydroshikimate + H2O | cytosol | 4.2.1.10 | NP_716148.1 | -
Shikimate dehydrogenase | 3-Dehydroshikimate + H+ + Nicotinamide adenine dinucleotide phosphate - reduced <=> Nicotinamide adenine dinucleotide phosphate + Shikimate | cytosol | 1.1.1.282 | NP_715682.1 | -
Shikimate kinase | ATP + Shikimate => ADP + H+ + Shikimate 5-phosphate | cytosol | 2.7.1.71 | NP_715926.1 | -
3-phosphoshikimate 1-carboxyvinyltransferase | Phosphoenolpyruvate + Shikimate 5-phosphate <=> 5-O-(1-Carboxyvinyl)-3-phosphoshikimate + Phosphate | cytosol | 2.5.1.19 | NP_717994.1 | -
Chorismate synthase | 5-O-(1-Carboxyvinyl)-3-phosphoshikimate => Chorismate + Phosphate | cytosol | 4.2.3.5 | YP_007001382.1 | -
Anthranilate synthase | Chorismate + L-Glutamine => Anthranilate + L-Glutamate + H+ + Pyruvate | cytosol | 4.1.3.27 | NP_718587.1 and NP_718589.1 | -
Anthranilate phosphoribosyltransferase | Anthranilate + 5-Phospho-alpha-D-ribose 1-diphosphate => Diphosphate + N-(5-Phospho-D-ribosyl)anthranilate | cytosol | 2.4.2.18 | NP_718589.1 | -
Phosphoribosylanthranilate isomerase (irreversible) | N-(5-Phospho-D-ribosyl)anthranilate => 1-(2-Carboxyphenylamino)-1-deoxy-D-ribulose 5-phosphate | cytosol | 5.3.1.24 | NP_718590.2 | -
Indole-3-glycerol-phosphate synthase | 1-(2-Carboxyphenylamino)-1-deoxy-D-ribulose 5-phosphate + H+ => C'-(3-Indolyl)-glycerol 3-phosphate + CO2 + H2O | cytosol | 4.1.1.48 | NP_718590.2 | -
Tryptophan synthase (indoleglycerol phosphate) | C'-(3-Indolyl)-glycerol 3-phosphate + L-Serine => Glyceraldehyde 3-phosphate + H2O + L-Tryptophan | cytosol | 4.2.1.20 | NP_718591.1 and NP_718592.1 | -
Tryptophan synthase (indoleglycerol phosphate) | C'-(3-Indolyl)-glycerol 3-phosphate => Glyceraldehyde 3-phosphate + Indole | cytosol | 4.2.1.20 | NP_718591.1 and NP_718592.1 | -
Tryptophan synthase (indole) | Indole + L-Serine => H2O + L-Tryptophan | cytosol | 4.2.1.20 | NP_718591.1 and NP_718592.1 | -
Phenylalanine transaminase | 2-Oxoglutarate + L-Phenylalanine <=> L-Glutamate + Phenylpyruvate | cytosol | 2.6.1.9 | NP_717878.1 or NP_717940.1 | -
Tyrosine transaminase | 2-Oxoglutarate + L-Tyrosine <=> 3-(4-Hydroxyphenyl)pyruvate + L-Glutamate | cytosol | 2.6.1.1, 2.6.1.5, 2.6.1.57 | NP_717940.1 | -
Chorismate mutase | Chorismate => Prephenate | cytosol | 5.4.99.5 | NP_716982.1 or NP_716987.1 | -
Prephenate dehydrogenase | Nicotinamide adenine dinucleotide + Prephenate => 3-(4-Hydroxyphenyl)pyruvate + CO2 + Nicotinamide adenine dinucleotide - reduced | cytosol | 1.3.1.12 | NP_716982.1 | -
Prephenate dehydratase | H+ + Prephenate => CO2 + H2O + Phenylpyruvate | cytosol | 4.2.1.91 | NP_716987.1 | -

Genes: NP_718589.1, NP_718587.1, NP_716982.1, NP_716987.1, YP_007001382.1, NP_716387.1, NP_716981.1, NP_718230.1, NP_715927.1, NP_716148.1, NP_718590.2, NP_717878.1, NP_717940.1, NP_717994.1, NP_715682.1, NP_715926.1, NP_718591.1, NP_718592.1